AMP biosynthesis via de novo pathway in Bullifex porci

Class: Purine metabolism. Proteins placed by automatic annotation (unreviewed entries).

Sub-pathway: AMP from IMP
Step 1 of 2: adenylosuccinate synthase (EC 6.3.4.4). Genes: purA (FYJ80_09745, A0A7X2PDP5)
  IMP + L-aspartate + GTP = N(6)-(1,2-dicarboxyethyl)-AMP + GDP + phosphate + 2 H(+) [RHEA:15753]
Step 2 of 2: adenylosuccinate lyase (EC 4.3.2.2). Genes: FYJ80_09740 (A0A7X2PEU8)
  (2S)-2-[5-amino-1-(5-phospho-beta-D-ribosyl)imidazole-4-carboxamido]succinate = 5-amino-1-(5-phospho-beta-D-ribosyl)imidazole-4-carboxamide + fumarate [RHEA:23920]
  N(6)-(1,2-dicarboxyethyl)-AMP = fumarate + AMP [RHEA:16853]
